UDP-N-acetyl-alpha-D-glucosamine biosynthesis in Thalictrum thalictroides

Class: Nucleotide-sugar biosynthesis. Proteins placed by automatic annotation (unreviewed entries).

Sub-pathway: N-acetyl-alpha-D-glucosamine 1-phosphate from alpha-D-glucosamine 6-phosphate (route I)
Step 1 of 2: glucosamine-phosphate N-acetyltransferase (EC 2.3.1.4). Genes: FRX31_019474 (A0A7J6W2B8), FRX31_014585 (A0A7J6WEP0)
  D-glucosamine 6-phosphate + acetyl-CoA = N-acetyl-D-glucosamine 6-phosphate + CoA + H(+) [RHEA:10292]
Step 2 of 2: phosphoacetylglucosamine mutase (EC 5.4.2.3). Genes: FRX31_024922 (A0A7J6VK46)
  N-acetyl-alpha-D-glucosamine 1-phosphate = N-acetyl-D-glucosamine 6-phosphate [RHEA:23804]

Not placed at a step:
Other members. Genes: FRX31_009145 (A0A7J6WV32)
